CDP-diacylglycerol biosynthesis in Campylobacter estrildidarum

Class: Phospholipid metabolism. Proteins placed by automatic annotation (unreviewed entries).

Sub-pathway: CDP-diacylglycerol from sn-glycerol 3-phosphate
Step 2 of 3: 1-acylglycerol-3-phosphate O-acyltransferase (EC 2.3.1.51). Genes: CQA69_01145 (A0A4U7BST3)
  a 1-acyl-sn-glycero-3-phosphate + an acyl-CoA = a 1,2-diacyl-sn-glycero-3-phosphate + CoA [RHEA:19709]
Step 3 of 3: phosphatidate cytidylyltransferase (EC 2.7.7.41). Genes: CQA69_05690 (A0A4U7BJG6)
  a 1,2-diacyl-sn-glycero-3-phosphate + CTP + H(+) = a CDP-1,2-diacyl-sn-glycerol + diphosphate [RHEA:16229]
